Pathway: Acarbose and validamycin biosynthesis - Sporomusa silvacetica
KEGG pathway ssid00525
Organism: Sporomusa silvacetica (Prokaryotes > Bacteria > other Bacillota > Sporomusa)
Genes are placed on KEGG's reference pathway by orthology. The organism may not use every step.
Class: Metabolism > Biosynthesis of other secondary metabolites

Reactions:
  D-Glucose 1-phosphate => dTDP-glucose. dTTP + D-Glucose 1-phosphate <=> Diphosphate + dTDP-glucose (R02328, EC 2.7.7.24). Catalysed by glucose-1-phosphate thymidylyltransferase: rmlA (SPSIL_042640).
  dTDP-glucose => dTDP-4-oxo-6-deoxy-D-glucose. dTDP-glucose <=> dTDP-4-oxo-6-deoxy-D-glucose + H2O (R06513, EC 4.2.1.46). Catalysed by dTDP-glucose 4,6-dehydratase: rffG (SPSIL_042650).

Compounds on the reference map, across all species:
D-Glucose 1-phosphate; dTDP-glucose; dTDP-4-amino-4,6-dideoxy-D-glucose; Acarbose; dTDP-4-oxo-6-deoxy-D-glucose; Validamycin A; 2-epi-5-epi-Valiolone; 2-epi-5-epi-Valiolone 7-phosphate; 5-epi-Valiolone 7-phosphate; 5-epi-Valiolone; 2-Keto-5-epi-valiolone; Valienone; Valienone 7-phosphate; Salbostatin; Cetoniacytone A; Validoxylamine A; alpha-D-Sedoheptulopyranose 7-phosphate; Acarbose 7IV-phosphate; 5-epi-Valiolol 7-phosphate; 1-epi-Valienol 7-phosphate; 1,7-Diphospho-1-epi-valienol; NDP-1-epi-valienol 7-phosphate; dTDP-acarviose-7-phosphate; 1-epi-Valienol 1-phosphate; NDP-1-epi-valienol; Salbostatin 6'-phosphate; Validamine 7-phosphate; Validone 7-phosphate; Validoxylamine A 7'-phosphate; 2-Amino-5-epi-valiolone; 2-Aminovalienone; Cetoniacytone B; Validamycin B; Valienol 1-phosphate; GDP-valienol; Valienol 7-phosphate

Related pathways:
  Pentose phosphate pathway; Amino sugar and nucleotide sugar metabolism
